Organism: Vibrio proteolyticus NBRC 13287. Proteins placed by automatic annotation (unreviewed entries).

Member: preQ1 synthase (EC 1.7.1.13). Genes: queF (VPR01S_18_01100, U3BQ96)
  7-aminomethyl-7-carbaguanine + 2 NADP(+) = 7-cyano-7-carbaguanine + 2 NADPH + 3 H(+) [RHEA:13409]
Member: tRNA-guanosine(34) preQ1 transglycosylase (EC 2.4.2.29). Genes: tgt (VPR01S_10_01340, U3BMY2)
  7-aminomethyl-7-carbaguanine + guanosine(34) in tRNA = 7-aminomethyl-7-carbaguanosine(34) in tRNA + guanine [RHEA:24104]
Member: S-adenosylmethionine:tRNA ribosyltransferase-isomerase (EC 2.4.99.17). Genes: queA (VPR01S_10_01350, U3BDX9)
  7-aminomethyl-7-carbaguanosine(34) in tRNA + S-adenosyl-L-methionine = epoxyqueuosine(34) in tRNA + adenine + L-methionine + 2 H(+) [RHEA:32155]
Member: epoxyqueuosine reductase (EC 1.17.99.6). Genes: queG (VPR01S_29_00220, U3BSG3)
  epoxyqueuosine(34) in tRNA + AH2 = queuosine(34) in tRNA + A + H2O [RHEA:32159]

Pathway: tRNA-queuosine biosynthesis (trna modification) in Vibrio proteolyticus NBRC 13287.
